Pentose phosphate pathway in Pseudolactococcus laudensis

Class: Carbohydrate degradation. Proteins placed by automatic annotation (unreviewed entries).

Sub-pathway: D-ribose 5-phosphate from D-ribulose 5-phosphate (non-oxidative stage)
Step 1 of 1: ribose-5-phosphate isomerase (EC 5.3.1.6). Genes: rpiA (HZR21_06240, A0A7V8SK83)
  aldehydo-D-ribose 5-phosphate = D-ribulose 5-phosphate [RHEA:14657]

Sub-pathway: D-ribulose 5-phosphate from D-glucose 6-phosphate (oxidative stage)
Step 1 of 3: glucose-6-phosphate dehydrogenase (NADP(+)) (EC 1.1.1.49); glucose-6-phosphate dehydrogenase [NAD(P)(+)] (EC 1.1.1.363). Genes: zwf (HZR21_10220, A0A7V8N2J1)
  D-glucose 6-phosphate + NADP(+) = 6-phospho-D-glucono-1,5-lactone + NADPH + H(+) [RHEA:15841]
Step 3 of 3: phosphogluconate dehydrogenase (NADP(+)-dependent, decarboxylating) (EC 1.1.1.44). Genes: gndA (HZR21_09145, A0A7V8SKC2)
  6-phospho-D-gluconate + NADP(+) = D-ribulose 5-phosphate + CO2 + NADPH [RHEA:10116]
